NADH dehydrogenase in Halothece sp. PCC 7418

Genome GCF_000317635.1 (Cyanobacteriota); 14 of 15 orthologous groups present.

- NuoB, NADH:ubiquinone oxidoreductase 20 kD subunit (chain B) or related Fe-S oxidoreductase (COG0377; EC 7.1.1.2): PCC7418_RS06910 (WP_041596506.1, 248 aa)
- NuoD, NADH:ubiquinone oxidoreductase 49 kD subunit (chain D) (COG0649; EC 7.1.1.2): PCC7418_RS14625 (WP_015226963.1, 394 aa)
- NuoK, NADH:ubiquinone oxidoreductase subunit 11 or 4L (chain K) (COG0713; EC 7.1.1.2): PCC7418_RS08350 (WP_015225734.1, 103 aa)
- NuoA, NADH:ubiquinone oxidoreductase subunit 3 (chain A) (COG0838; EC 7.1.1.2): PCC7418_RS06915 (WP_015225467.1, 120 aa)
- NuoJ, NADH:ubiquinone oxidoreductase subunit 6 (chain J) (COG0839; EC 7.1.1.2): PCC7418_RS08355 (WP_015225735.1, 205 aa)
- NuoC, NADH:ubiquinone oxidoreductase 27 kD subunit (chain C) (COG0852; EC 7.1.1.2): PCC7418_RS06905 (WP_015225465.1, 179 aa)
- NuoH, NADH:ubiquinone oxidoreductase subunit 1 (chain H) (COG1005; EC 7.1.1.2): PCC7418_RS08365 (WP_015225737.1, 372 aa)
- NuoN, NADH:ubiquinone oxidoreductase subunit 2 (chain N) (COG1007; EC 7.1.1.2): PCC7418_RS15770 (WP_015227184.1, 529 aa)
- NuoM, NADH:ubiquinone oxidoreductase subunit 4 (chain M) (COG1008; EC 7.1.1.2): PCC7418_RS08165 (WP_015225698.1, 542 aa), PCC7418_RS08560 (WP_015225771.1, 527 aa), PCC7418_RS17205 (WP_015227461.1, 512 aa), PCC7418_RS17465 (WP_015227512.1, 504 aa)
- NuoL, Membrane H+-translocase/NADH:ubiquinone oxidoreductase subunit 5 (chain L)/Multisubunit Na+/H+ antiporter, MnhA subunit (COG1009; EC 7.1.1.2): PCC7418_RS08555 (WP_015225770.1, 679 aa), PCC7418_RS17210 (WP_015227462.1, 609 aa), PCC7418_RS17470 (WP_015227513.1, 619 aa)
- NuoG, NADH dehydrogenase/NADH:ubiquinone oxidoreductase 75 kD subunit (chain G) (COG1034; EC 7.1.1.2): PCC7418_RS14985 (WP_015227031.1, 239 aa)
- NuoI, Formate hydrogenlyase subunit 6/NADH:ubiquinone oxidoreductase 23 kD subunit (chain I) (COG1143; EC 7.1.1.2): PCC7418_RS08360 (WP_015225736.1, 209 aa), PCC7418_RS13345 (WP_015226713.1, 134 aa)
- NuoF, NADH:ubiquinone oxidoreductase, NADH-binding 51 kD subunit (chain F) (COG1894; EC 7.1.1.2): PCC7418_RS14990 (WP_015227032.1, 538 aa)
- NuoE, NADH:ubiquinone oxidoreductase 24 kD subunit (chain E) (COG1905; EC 7.1.1.2): PCC7418_RS04555 (WP_015224996.1, 191 aa), PCC7418_RS14990 (WP_015227032.1, 538 aa), PCC7418_RS14995 (WP_015227033.1, 171 aa)
Not found in this genome: NDUFA12 (COG3761)
